acyl-[acyl-carrier protein] thioesterase pathway

Organism: Zea mays NC358
Source: MaizeGDB_E2P2_NC358 E2P2 pathway table (computationally predicted pathway/genome database)

Reactions in order:
1. an acyl-[acyl-carrier protein] + H2O => a fatty acid + a soluble [acyl-carrier protein] + H+ (EC 3.1.2.14; RXN-7902)
   enzyme: oleoyl-[acyl-carrier-protein] hydrolase, encoded by Zm00037ab094850, Zm00037ab102350, Zm00037ab187170, Zm00037ab274720, Zm00037ab281130, Zm00037ab321630, Zm00037ab321940, Zm00037ab381510, Zm00037ab389530, Zm00037ab438320

Genes (10): Zm00037ab094850, Zm00037ab102350, Zm00037ab187170, Zm00037ab274720, Zm00037ab281130, Zm00037ab321630, Zm00037ab321940, Zm00037ab381510, Zm00037ab389530, Zm00037ab438320

Identifier: PWY-5142
Synonyms: acyl-ACP thioesterase pathway; acyl-[acp] thioesterase pathway
Pathway class: Fatty Acid and Lipid Biosynthesis
Linked pathways: a fatty acid -> long-chain fatty acid activation
Evidence in the reference record: computational

Summary (from the reference record of this pathway):
Acyl-ACP thioesterase releases free fatty acids from Acyl-ACPs, synthesized from de novo fatty acid biosynthesis (see fatty acid elongation -- saturated). The reaction terminates fatty acid biosynthesis. In plants, fatty acid biosynthesis occurs in the plastid and thus requires plastid-localized acyl-ACP thioesterases. The main products of acyl-ACP thioesterase are oleate (C18:0) and to a lesser extent palmitate (C16:0) in the vegetative tissues of all plants. The released free fatty acids are re-esterified to coenzyme A in the plastid envelope and exported out of plastid. There are two isoforms of acyl-ACP thioesterase, FatA and FatB. Substrate specificity of these isoforms determines the chain length and level of saturated fatty acids in plants. The highest activity of FatA is with C18:1-ACP. FatA has very low activities towards other acyl-ACPs when compared with C18:1-ACP. FatB has highest activity with C16:0-ACP. It also has significant high activity with C18:1-ACP, followed by C18:0-ACP and C16:1-ACP. Kinetics studies of FatA and FatB indicate that their substrate specificities with different acyl-ACPs came from the Kcat values, rather than from Km. Km values of the two isoforms with different substrates are similar, in the micromolar order. Domain swapping of FatA and FatB indicates the N-terminus of the isoforms determines their substrate specificities[PMID 12061798]. For those plants which predominantly accumulate medium-chain length saturated fatty acids in seeds, they evolved with specialized FatB and/or FatA thioesterases[PMID 11337402]. For example, laurate (12:0) is the predominant seed oil in coconut. Correspondingly, the medium-chain specific acyl-ACP thioesterase activity was detected in coconut seeds.
